Mannose type O-glycan biosynthesis - Ursus maritimus (polar bear)
KEGG pathway umr00515
Organism: Ursus maritimus (polar bear) (Eukaryotes > Animals > Mammals > Carnivora)
Projected from a reference pathway through KEGG orthologs, so not all of it need apply to this organism.
Class: Metabolism > Glycan biosynthesis and metabolism

Biosynthesis of mammalian O-mannosyl glycans is initiated by the transfer of mannose from mannose-P-Dol to serine or threonine residue, followed by extensions with N-acetylglucosamine (GlcNAc) and galactose (Gal) to generate core M1, M2 and M3 glycans. Core M1 and M2 glycans can then be further attached by fucose residues, sialic acid terminals and sulfatded glucuroinc acid terminals. Core M3 glycan is involved in the synthesis of alpha-dystroglycan, a heavily glycosylated protein found in muscle and brain tissues. Core M3 glycan contains a tandem repeat of ribitol 5-phosphate (Rbo5P) and -alpha3-GlcA-beta3-Xyl- repeating structures. Defects of genes encoding core glycans and modified core M3 glycans are associated with various congenital diseases, such as muscular dystrophies caused by reduced O-mannosylation of alpha-dystroglycan in skeletal muscles.

[O-glycan biosynthesis, mannose type (core M3) (module M00872, partly present)]
1) Dolichyl phosphate D-mannose + [Protein]-L-serine => (Man)1 (Ser/Thr)1. Dolichyl phosphate D-mannose + [Protein]-L-serine <=> Dolichyl phosphate + G13027 (R07620, EC 2.4.1.109). Catalysed by dolichyl-phosphate-mannose-protein mannosyltransferase: POMT1 (103670255), POMT2 (103674072).
2) (Man)1 (Ser/Thr)1 => (GlcNAc)1 (Man)1 (Ser/Thr)1. UDP-N-acetyl-D-glucosamine + G13027 <=> UDP + G13087 (R11407, EC 2.4.1.312). Catalysed by protein O-mannose beta-1,4-N-acetylglucosaminyltransferase: POMGNT2 (103682052).
3) (GlcNAc)1 (Man)1 (Ser/Thr)1 => O-mannose core M3. G13087 + UDP-N-acetyl-D-galactosamine <=> O-mannose core M3 + UDP (R12292, EC 2.4.1.313). Catalysed by beta-1,3-N-acetylgalactosaminyltransferase 2: B3GALNT2 (103661896).
4) O-mannose core M3 => Phospho-core M3. O-mannose core M3 + ATP <=> Phospho-core M3 + ADP (R12293, EC 2.7.1.183). Catalysed by glycoprotein-mannosyl O6-kinase: POMK (103677043).
5) New starting compound: CTP + D-Ribitol 5-phosphate => CDP-ribitol. Reaction R02921. No gene is listed for this step.
6) CDP-ribitol + Phospho-core M3 => (GalNAc)1 (GlcNAc)1 (Man)1 (Rib-ol)1 (P)2 (Ser/Thr)1. Phospho-core M3 + CDP-ribitol <=> G13093 + CMP (R12294, EC 2.7.8.-). Catalysed by fukutin: FKTN (103678546).
7) (GalNAc)1 (GlcNAc)1 (Man)1 (Rib-ol)1 (P)2 (Ser/Thr)1 => (GalNAc)1 (GlcNAc)1 (Man)1 (Rib-ol)2 (P)3 (Ser/Thr)1. G13093 + CDP-ribitol <=> G13094 + CMP (R12295, EC 2.7.8.-). Catalysed by fukutin-related protein: FKRP (121103510).
8) (GalNAc)1 (GlcNAc)1 (Man)1 (Rib-ol)2 (P)3 (Ser/Thr)1 => (GalNAc)1 (GlcNAc)1 (Man)1 (Rib-ol)2 (Xyl)1 (P)3 (Ser/Thr)1. UDP-D-xylose + G13094 <=> UDP + G13095 (R12244, EC 2.4.2.61). Catalysed by alpha-dystroglycan beta1,4-xylosyltransferase: RXYLT1 (103656829).
9) (GalNAc)1 (GlcNAc)1 (Man)1 (Rib-ol)2 (Xyl)1 (P)3 (Ser/Thr)1 => (GalNAc)1 (GlcA)1 (GlcNAc)1 (Man)1 (Rib-ol)2 (Xyl)1 (P)3 (Ser/Thr)1. G13095 + UDP-D-glucuronate <=> G13096 + UDP (R12296, EC 2.4.1.-). Catalysed by beta-1,4-glucuronyltransferase 1: B4GAT1 (103679492).
10) (GalNAc)1 (GlcA)1 (GlcNAc)1 (Man)1 (Rib-ol)2 (Xyl)1 (P)3 (Ser/Thr)1 => (GalNAc)1 (GlcA)1 (GlcNAc)1 (Man)1 (Rib-ol)2 (Xyl)2 (P)3 (Ser/Thr)1. G13096 + UDP-D-xylose <=> G13097 + UDP (R12297, EC 2.4.2.-). Catalysed by glycosyltransferase-like protein LARGE: LARGE2 (103672394), LARGE1 (103676447).
11) (GalNAc)1 (GlcA)1 (GlcNAc)1 (Man)1 (Rib-ol)2 (Xyl)2 (P)3 (Ser/Thr)1 => (GalNAc)1 (GlcA)2 (GlcNAc)1 (Man)1 (Rib-ol)2 (Xyl)2 (P)3 (Ser/Thr)1. G13097 + UDP-D-glucuronate <=> G13098 + UDP (R12298, EC 2.4.1.-). Catalysed by glycosyltransferase-like protein LARGE: LARGE2, LARGE1.

[Further reactions]
* (Man)1 (Ser/Thr)1 => (GlcNAc)1 (Man)1 (Ser/Thr)1. UDP-N-acetyl-D-glucosamine + G13027 <=> UDP + G13026 (R07619, EC 2.4.1.-). Catalysed by beta-1,2-N-acetylglucosaminyltransferase: POMGNT1 (103670761).
* (GlcNAc)1 (Man)1 (Ser/Thr)1 => (GlcNAc)2 (Man)1 (Ser/Thr)1. UDP-N-acetyl-D-glucosamine + G13026 <=> UDP + G13028 (R07621, EC 2.4.1.-). Catalysed by mannosyl alpha-1,6-glycoprotein beta-1,6-N-acetyl-glucosaminyltransferase, isozyme B: MGAT5B (103665955).

[Other genes on the map]
* 103657308: beta-1,4-galactosyltransferase 3 [K07968; EC 2.4.1.90, 2.4.1.38, 2.4.1.-]
* B3GAT2 (103657469): galactosylgalactosylxylosylprotein 3-beta-glucuronosyltransferase 2 [K10157; EC 2.4.1.135]
* B3GAT1 (103660755): galactosylgalactosylxylosylprotein 3-beta-glucuronosyltransferase 1 [K00735; EC 2.4.1.135]
* B4GALT1 (103667105): beta-1,4-galactosyltransferase 1 [K07966; EC 2.4.1.22, 2.4.1.90, 2.4.1.38, 2.4.1.-]
* B4GALT2 (103670800): beta-1,4-galactosyltransferase 2 [K07967; EC 2.4.1.22, 2.4.1.90, 2.4.1.38, 2.4.1.-]
* ST3GAL3 (103670807): CMP-N-acetylneuraminate-beta-1,4-galactoside alpha-2,3-sialyltransferase isoform X1 [K00781; EC 2.4.3.6]
* CHST10 (103671165): carbohydrate sulfotransferase 10 isoform X1 [K09674; EC 2.8.2.-]
* B4GALT3 (103672017): beta-1,4-galactosyltransferase 3 [K07968; EC 2.4.1.90, 2.4.1.38, 2.4.1.-]
* FUT9 (103675890): 4-galactosyl-N-acetylglucosaminide 3-alpha-L-fucosyltransferase 9 [K03663; EC 2.4.1.152]
* FUT4 (121102827): LOW QUALITY PROTEIN: alpha-(1,3)-fucosyltransferase 4 [K07632; EC 2.4.1.-]

[Compounds on the reference map, across all species]
CTP; CDP-ribitol; D-Ribitol 5-phosphate; [Protein]-L-serine; Dolichyl phosphate D-mannose; (GlcNAc)1 (Man)1 (Ser/Thr)1; (Man)1 (Ser/Thr)1; (GlcNAc)2 (Man)1 (Ser/Thr)1; (Gal)1 (GlcA)1 (GlcNAc)1 (Man)1 (Ser/Thr)1; (Gal)2 (GlcA)1 (GlcNAc)2 (Man)1 (Ser/Thr)1; O-Mannose core M1; (Gal)1 (GlcNAc)1 (Man)1 (Neu5Ac)1 (Ser/Thr)1; O-Mannose core M2; (GlcNAc)1 (Man)1 (Ser/Thr)1; (Gal)1 (GlcA)1 (GlcNAc)1 (Man)1 (S)1 (Ser/Thr)1; (Gal)2 (GlcA)1 (GlcNAc)2 (Man)1 (S)1 (Ser/Thr)1; (Gal)2 (GlcNAc)2 (Man)1 (Neu5Ac)2 (Ser/Thr)1; O-mannose core M3; Phospho-core M3; (GalNAc)1 (GlcNAc)1 (Man)1 (Rib-ol)1 (P)2 (Ser/Thr)1; (GalNAc)1 (GlcNAc)1 (Man)1 (Rib-ol)2 (P)3 (Ser/Thr)1; (GalNAc)1 (GlcNAc)1 (Man)1 (Rib-ol)2 (Xyl)1 (P)3 (Ser/Thr)1; (GalNAc)1 (GlcA)1 (GlcNAc)1 (Man)1 (Rib-ol)2 (Xyl)1 (P)3 (Ser/Thr)1; (GalNAc)1 (GlcA)1 (GlcNAc)1 (Man)1 (Rib-ol)2 (Xyl)2 (P)3 (Ser/Thr)1; (GalNAc)1 (GlcA)2 (GlcNAc)1 (Man)1 (Rib-ol)2 (Xyl)2 (P)3 (Ser/Thr)1; (GalNAc)1 (GlcA)2 (GlcNAc)1 (Man)1 (Rib-ol)2 (Xyl)2 (*)1 (P)3 (Ser/Thr)1; (Gal)1 (GlcNAc)1 (LFuc)1 (Man)1 (Ser/Thr)1

[Related pathways]
* N-Glycan biosynthesis
